One subsystem of EMBL GEMs Aliiglaciecola lipolytica E3, a genome-scale metabolic model of Aliiglaciecola lipolytica E3: 5 reactions and 1 gene.
The model file names no subsystems; reactions are grouped by the subsystem or pathway that their identifiers have in BiGG, VMH, KEGG or MetaCyc, so a group may be only a fragment of its pathway.

- O2 + 3,4-Dihydroxybenzoate => 2 H+ + Cis,cis-Butadiene-1,2,4-tricarboxylate in the cytosol. Protocatechuate 3 4 dioxygenase (EC 1.13.11.3), no gene assigned.
- H+ + Cis,cis-Butadiene-1,2,4-tricarboxylate => 4-Carboxymuconolactone in the cytosol. MUCCY kt (EC 5.5.1.2), no gene assigned.
- H+ + 4-Carboxymuconolactone => CO2 + 5-Oxo-4,5-dihydrofuran-2-acetate in the cytosol. 4CMLCL kt (EC 4.1.1.44), no gene assigned.
- H2O + 5-Oxo-4,5-dihydrofuran-2-acetate => H+ + 3-Oxoadipate in the cytosol. 3-oxoadipate enol-lactone hydrolase (EC 3.1.1.24), encoded by WP_008843002.1.
- Succinyl-CoA + 3-Oxoadipate => 3-Oxoadipyl-CoA + Succinate in the cytosol. 3-oxoadipate CoA-transferase (EC 2.8.3.6), no gene assigned.

Subsystem: Aromatic Compounds Degradation, B Ketoadipate pathway